A KEGG organism pathway
Organism: Chelatococcus sp. CO-6 (Prokaryotes > Bacteria > Alphaproteobacteria > Chelatococcus)
Genes are placed on KEGG's reference pathway by orthology. The organism may not use every step.

## Reaction sequence 1 (genes listed for only part of it)
1. L-Glutamate => 4-Aminobutanoate. Reaction R00261. No gene is listed for this step.
2. 4-Aminobutanoate <=> Succinate semialdehyde. 4-Aminobutanoate + 2-Oxoglutarate <=> Succinate semialdehyde + L-Glutamate (R01648, EC 2.6.1.19). Catalysed by 4-aminobutyrate aminotransferase: AL346_21765.
3. Succinate semialdehyde => Succinate. Succinate semialdehyde + NAD+ + H2O <=> Succinate + NADH + H+ (R00713, EC 1.2.1.16). Catalysed by succinate-semialdehyde dehydrogenase / glutarate-semialdehyde dehydrogenase: gabD (AL346_11170), gabD (AL346_22765), gabD (AL346_23075). Alternatively: Succinate semialdehyde + NADP+ + H2O <=> Succinate + NADPH + H+ (R00714, EC 1.2.1.16, 1.2.1.79). Catalysed by succinate-semialdehyde dehydrogenase / glutarate-semialdehyde dehydrogenase: gabD.

## Further reactions
  L-Glutamate <=> Ammonia + 2-Oxoglutarate. L-Glutamate + NAD+ + H2O <=> 2-Oxoglutarate + Ammonia + NADH + H+ (R00243, EC 1.4.1.2). Catalysed by glutamate dehydrogenase: AL346_09075.
  L-Glutamate <=> Ammonia + 2-Oxoglutarate. L-Glutamate + NADP+ + H2O <=> 2-Oxoglutarate + Ammonia + NADPH + H+ (R00248, EC 1.4.1.13). Catalysed by glutamate synthase (NADPH) large chain: AL346_03355; glutamate synthase (NADPH) small chain: gltD (AL346_03360).
  L-Glutamine + 2-Oxoglutarate => L-Glutamate. 2 L-Glutamate + NADP+ <=> L-Glutamine + 2-Oxoglutarate + NADPH + H+ (R00114, EC 1.4.1.13). Catalysed by glutamate synthase (NADPH) large chain: AL346_03355; glutamate synthase (NADPH) small chain: gltD.
  L-Glutamate => L-Glutamine. ATP + L-Glutamate + Ammonia <=> ADP + Orthophosphate + L-Glutamine (R00253, EC 6.3.1.2). Catalysed by glutamine synthetase: AL346_15085, glnA (AL346_17485).
  L-Glutamine => Ammonia + L-Glutamate. L-Glutamine + H2O <=> L-Glutamate + Ammonia (R00256, EC 3.5.1.2, 6.3.5.5). Catalysed by carbamoyl-phosphate synthase large subunit: AL346_02200; carbamoyl-phosphate synthase small subunit: AL346_02195; phosphoribosylformylglycinamidine synthase subunit PurQ / glutaminase: AL346_12145.
  L-Glutamine => Carbamoyl phosphate. 2 ATP + L-Glutamine + HCO3- + H2O <=> 2 ADP + Orthophosphate + L-Glutamate + Carbamoyl phosphate (R00575, EC 6.3.5.5). Catalysed by carbamoyl-phosphate synthase large subunit: AL346_02200; carbamoyl-phosphate synthase small subunit: AL346_02195.
  L-Glutamine => D-Glucosamine 6-phosphate. L-Glutamine + D-Fructose 6-phosphate <=> L-Glutamate + D-Glucosamine 6-phosphate (R00768, EC 2.6.1.16). Catalysed by glutamine---fructose-6-phosphate transaminase (isomerizing): AL346_18820, AL346_23150.
  L-Glutamine => 5-Phosphoribosylamine. 5-Phosphoribosylamine + Diphosphate + L-Glutamate <=> L-Glutamine + 5-Phospho-alpha-D-ribose 1-diphosphate + H2O (R01072, EC 2.4.2.14). Catalysed by amidophosphoribosyltransferase: AL346_16425.
  (S)-1-Pyrroline-5-carboxylate <=> L-Glutamate. (S)-1-Pyrroline-5-carboxylate + NAD+ + 2 H2O <=> L-Glutamate + NADH + H+ (R00707, EC 1.2.1.88). Catalysed by RHH-type transcriptional regulator, proline utilization regulon repressor / proline dehydrogenase / delta 1-pyrroline-5-carboxylate dehydrogenase: AL346_08760.
  (S)-1-Pyrroline-5-carboxylate <=> L-Glutamate. (S)-1-Pyrroline-5-carboxylate + NADP+ + 2 H2O <=> L-Glutamate + NADPH + H+ (R00708, EC 1.2.1.88). Catalysed by RHH-type transcriptional regulator, proline utilization regulon repressor / proline dehydrogenase / delta 1-pyrroline-5-carboxylate dehydrogenase: AL346_08760.
  L-Aspartate <=> Oxaloacetate. L-Aspartate + 2-Oxoglutarate <=> Oxaloacetate + L-Glutamate (R00355, EC 2.6.1.1). Catalysed by aspartate aminotransferase: AL346_02275.
  L-Aspartate => Oxaloacetate. L-Aspartate + H2O + Oxygen <=> Oxaloacetate + Ammonia + Hydrogen peroxide (R00357, EC 1.4.3.16). Catalysed by L-aspartate oxidase: AL346_13295.
  L-Asparagine => L-Aspartate. L-Asparagine + H2O <=> L-Aspartate + Ammonia (R00485, EC 3.5.1.1). Catalysed by L-asparaginase / beta-aspartyl-peptidase: AL346_10965.
  L-Aspartate <=> L-Asparagine. ATP + L-Aspartate + L-Glutamine + H2O <=> AMP + Diphosphate + L-Asparagine + L-Glutamate (R00578, EC 6.3.5.4). Catalysed by asparagine synthase (glutamine-hydrolysing): AL346_02010.
  L-Aspartate => N6-(1,2-Dicarboxyethyl)-AMP. GTP + IMP + L-Aspartate <=> GDP + Orthophosphate + N6-(1,2-Dicarboxyethyl)-AMP (R01135, EC 6.3.4.4). Catalysed by adenylosuccinate synthase: AL346_02940.
  N6-(1,2-Dicarboxyethyl)-AMP => Fumarate. N6-(1,2-Dicarboxyethyl)-AMP <=> Fumarate + AMP (R01083, EC 4.3.2.2). Catalysed by adenylosuccinate lyase: AL346_01115.
  L-Aspartate => N-Carbamoyl-L-aspartate. Carbamoyl phosphate + L-Aspartate <=> Orthophosphate + N-Carbamoyl-L-aspartate (R01397, EC 2.1.3.2). Catalysed by aspartate carbamoyltransferase catalytic subunit: pyrB (AL346_19935).
  L-Aspartate => N-(L-Arginino)succinate. ATP + L-Citrulline + L-Aspartate <=> AMP + Diphosphate + N-(L-Arginino)succinate (R01954, EC 6.3.4.5). Catalysed by argininosuccinate synthase: AL346_05890.
  N-(L-Arginino)succinate => Fumarate. N-(L-Arginino)succinate <=> Fumarate + L-Arginine (R01086, EC 4.3.2.1). Catalysed by argininosuccinate lyase: AL346_07330, AL346_22185.

## Compounds on the reference map, across all species
Ammonia; Pyruvate; L-Glutamate; 2-Oxoglutarate; Oxaloacetate; L-Alanine; Succinate; L-Aspartate; L-Glutamine; Fumarate; L-Asparagine; Citrate; Carbamoyl phosphate; Succinate semialdehyde; 4-Aminobutanoate; D-Glucosamine 6-phosphate; D-Aspartate; N-Carbamoyl-L-aspartate; 2-Oxoglutaramate; N-Acetyl-L-aspartate; 2-Oxosuccinamate; 5-Phosphoribosylamine; N-(L-Arginino)succinate; N6-(1,2-Dicarboxyethyl)-AMP; (S)-1-Pyrroline-5-carboxylate; N-Acetylaspartylglutamate; beta-Citryl-L-glutamate; N-Acetylaspartylglutamylglutamate

The pathway described above: Alanine, aspartate and glutamate metabolism - Chelatococcus sp. CO-6
KEGG pathway chel00250
Class: Metabolism > Amino acid metabolism

## Related pathways
  Glycolysis / Gluconeogenesis; Citrate cycle (TCA cycle); Arginine biosynthesis; Purine metabolism; Pyrimidine metabolism; Glycine, serine and threonine metabolism; Monobactam biosynthesis; Lysine biosynthesis; Arginine and proline metabolism; Histidine metabolism; beta-Alanine metabolism; Cyanoamino acid metabolism; D-Amino acid metabolism; Glutathione metabolism; Amino sugar and nucleotide sugar metabolism; Pyruvate metabolism; Glyoxylate and dicarboxylate metabolism; Butanoate metabolism; C5-Branched dibasic acid metabolism; Nicotinate and nicotinamide metabolism; Pantothenate and CoA biosynthesis; Porphyrin metabolism; Nitrogen metabolism
